Organism: Bhargavaea ginsengi. Proteins placed by automatic annotation (unreviewed entries).

Sub-pathway: CTP from cytidine
Step 1 of 3: uridine/cytidine kinase (EC 2.7.1.48). Genes: udk (SAMN04488127_1339, A0A1H6X970)
  cytidine + ATP = CMP + ADP + H(+) [RHEA:24674]
  uridine + ATP = UMP + ADP + H(+) [RHEA:16825]

Pathway: CTP biosynthesis via salvage pathway (pyrimidine metabolism) in Bhargavaea ginsengi.
